Organism: Salmo trutta. Proteins placed by automatic annotation (unreviewed entries).

Sub-pathway: 7,8-dihydroneopterin triphosphate from GTP
Step 1 of 1: GTP cyclohydrolase I (EC 3.5.4.16). Genes: LOC115153069 (A0A673Y0U3), GCH1 (A0A673ZQY4), gch2 (A0A674CGY6)
  GTP + H2O = 7,8-dihydroneopterin 3'-triphosphate + formate + H(+) [RHEA:17473]

Pathway: 7,8-dihydroneopterin triphosphate biosynthesis (cofactor biosynthesis) in Salmo trutta.
